A/V-type ATP synthase in Sedimenticola thiotaurini SIP-G1

Genome GCF_001007875.1 (Gammaproteobacteria); 7 of 8 orthologous groups present.

- NtpA, Archaeal/vacuolar-type H+-ATPase catalytic subunit A/Vma1 (COG1155; EC 7.1.2.2): AAY24_RS06605 (WP_046859015.1, 599 aa)
  ATP + H2O + 4 H(+)(in) = ADP + phosphate + 5 H(+)(out)
- NtpB, Archaeal/vacuolar-type H+-ATPase subunit B/Vma2 (COG1156; EC 7.1.2.2): AAY24_RS06610 (WP_046859016.1, 459 aa)
  ATP + H2O + 4 H(+)(in) = ADP + phosphate + 5 H(+)(out)
- NtpI, Archaeal/vacuolar-type H+-ATPase subunit I/STV1 (COG1269; EC 7.1.2.2): AAY24_RS03230 (WP_046858466.1, 613 aa), AAY24_RS06585 (WP_046859011.1, 631 aa)
  ATP + H2O + 4 H(+)(in) = ADP + phosphate + 5 H(+)(out)
- NtpE, Archaeal/vacuolar-type H+-ATPase subunit E/Vma4 (COG1390; EC 7.1.2.2): AAY24_RS06600 (WP_046859014.1, 214 aa)
  ATP + H2O + 4 H(+)(in) = ADP + phosphate + 5 H(+)(out)
- NtpD, Archaeal/vacuolar-type H+-ATPase subunit D/Vma8 (COG1394; EC 7.1.2.2): AAY24_RS06615 (WP_046859017.1, 218 aa)
  ATP + H2O + 4 H(+)(in) = ADP + phosphate + 5 H(+)(out)
- NtpF, Archaeal/vacuolar-type H+-ATPase subunit F/Vma7 (COG1436; EC 7.1.2.2): AAY24_RS06595 (WP_046859013.1, 116 aa)
  ATP + H2O + 4 H(+)(in) = ADP + phosphate + 5 H(+)(out)
- NtpC, Archaeal/vacuolar-type H+-ATPase subunit C/Vma6 (COG1527; EC 7.1.2.2): AAY24_RS06580 (WP_046859010.1, 347 aa)
  ATP + H2O + 4 H(+)(in) = ADP + phosphate + 5 H(+)(out)
Not found in this genome: NtpH (COG2811)
